dTMP de novo biosynthesis (mitochondrial)

Organism: Linum usitatissimum
Source: FlaxCyc enzyme list, placed on PMN pathways by enzyme name (computationally predicted pathway/genome database)

Steps:
1. a 7,8-dihydrofolate + NADPH + H+ => a tetrahydrofolate + NADP+ (EC 1.5.1.3; DIHYDROFOLATEREDUCT-RXN)
   enzyme: dihydrofolate reductase, encoded by LUS10040434.G, LUS10020946.G, LUS10023550.G, LUS10023549.G, LUS10008722.G
   follows step 3
2. L-serine + a tetrahydrofolate <=> glycine + a 5,10-methylenetetrahydrofolate + H2O (EC 2.1.2.1; GLYOHMETRANS-RXN)
   enzyme: 5,10-methylenetetrahydrofolate:glycine hydroxymethyltransferase, encoded by LUS10005916.G, LUS10019942.G, LUS10028218.G, LUS10022557.G, LUS10032592.G, LUS10043157.G, LUS10042923.G, LUS10029559.G, LUS10022391.G, LUS10039629.G, LUS10015471.G
3. a 5,10-methylenetetrahydrofolate + dUMP => dTMP + a 7,8-dihydrofolate (EC 2.1.1.45; THYMIDYLATESYN-RXN)
   enzyme: thymidylate synthase, encoded by LUS10040434.G, LUS10023550.G, LUS10023549.G

Genes (16): LUS10040434.G, LUS10020946.G, LUS10023550.G, LUS10023549.G, LUS10008722.G, LUS10005916.G, LUS10019942.G, LUS10028218.G, LUS10022557.G, LUS10032592.G, LUS10043157.G, LUS10042923.G, LUS10029559.G, LUS10022391.G, LUS10039629.G, LUS10015471.G

Identifier: PWY66-385
Pathway class: Nucleoside and Nucleotide Biosynthesis
Evidence in the reference record: computational
